NAD(+) biosynthesis in Pneumocystis murina B123

Class: Cofactor biosynthesis. Proteins placed by automatic annotation (unreviewed entries).

Sub-pathway: quinolinate from L-kynurenine
Step 1 of 3: kynurenine 3-monooxygenase (EC 1.14.13.9). Genes: BNA4 (PNEG_00819, M7PBH3)
  L-kynurenine + NADPH + O2 + H(+) = 3-hydroxy-L-kynurenine + NADP(+) + H2O [RHEA:20545]
Step 2 of 3: kynureninase (EC 3.7.1.3). Genes: BNA5 (PNEG_00906, M7NU21)
  L-kynurenine + H2O = anthranilate + L-alanine + H(+) [RHEA:16813]
  3-hydroxy-L-kynurenine + H2O = 3-hydroxyanthranilate + L-alanine + H(+) [RHEA:25143]
Step 3 of 3: 3-hydroxyanthranilate 3,4-dioxygenase (EC 1.13.11.6). Genes: BNA1 (PNEG_00161, M7NWR8)
  3-hydroxyanthranilate + O2 = (2Z,4Z)-2-amino-3-carboxymuconate 6-semialdehyde [RHEA:17953]

Sub-pathway: nicotinate D-ribonucleotide from quinolinate
Step 1 of 1: nicotinate-nucleotide diphosphorylase (carboxylating) (EC 2.4.2.19). Genes: PNEG_02976 (M7NJN1)
  nicotinate beta-D-ribonucleotide + CO2 + diphosphate = quinolinate + 5-phospho-alpha-D-ribose 1-diphosphate + 2 H(+) [RHEA:12733]

Sub-pathway: deamido-NAD(+) from nicotinate D-ribonucleotide
Step 1 of 1: nicotinate-nucleotide adenylyltransferase (EC 2.7.7.18); nicotinamide-nucleotide adenylyltransferase (EC 2.7.7.1). Genes: PNEG_02473 (M7P5H1)
  nicotinate beta-D-ribonucleotide + ATP + H(+) = deamido-NAD(+) + diphosphate [RHEA:22860]
  beta-nicotinamide D-ribonucleotide + ATP + H(+) = diphosphate + NAD(+) [RHEA:21360]

Sub-pathway: NAD(+) from deamido-NAD(+) (L-Gln route)
Step 1 of 1: NAD(+) synthase (glutamine-hydrolyzing) (EC 6.3.5.1). Genes: PNEG_01501 (M7PIE6)
  deamido-NAD(+) + L-glutamine + ATP + H2O = L-glutamate + AMP + diphosphate + NAD(+) + H(+) [RHEA:24384]
